Organism: Triticum dicoccoides
Source: MapMan bin assignment (PLAZA 5.0)

Genes assigned to this bin (2):
- LOC119278718 (probable manganese-transporting ATPase PDR2)
- LOC119342807 (probable manganese-transporting ATPase PDR2)

MapMan bin: Solute transport > primary active transport > P-type ATPase superfamily > P5 family > P5-type cation-transporting ATPase (MIA)
Identifier: 24.1.2.5.1
Parent bin: Solute transport > primary active transport > P-type ATPase superfamily > P5 family
